Organism: Lotus japonicus
Source: MapMan bin assignment (MapMan store resource 543)

Genes assigned to this bin (6):
lotjagi1g1v0387700, lotjagi2g1v0354000, lotjagi4g1v0282100, lotjagi5g1v0240900, lotjagi6g1v0208300, lotjagi6g1v0262700

MapMan bin: Protein modification > phosphorylation > protein serine/threonine phosphatase superfamily > PPM/PP2C Mn/Mg-dependent phosphatase families > clade G phosphatase (DBP)
Identifier: 18.4.25.2.7
Parent bin: Protein modification > phosphorylation > protein serine/threonine phosphatase superfamily > PPM/PP2C Mn/Mg-dependent phosphatase families
